Organism: Secundilactobacillus paracollinoides. Proteins placed by automatic annotation (unreviewed entries).

Sub-pathway: GMP from XMP (L-Gln route)
Step 1 of 1: GMP synthase (glutamine-hydrolyzing) (EC 6.3.5.2). Genes: guaA (AYR63_09345, A0A1B2IZ92)
  XMP + L-glutamine + ATP + H2O = GMP + L-glutamate + AMP + diphosphate + 2 H(+) [RHEA:11680]

Pathway: GMP biosynthesis (purine metabolism) in Secundilactobacillus paracollinoides.
